Clusters of the STRING functional association network
Organism: Halorientalis sp. IM1011

Mixed, incl. Thioredoxin-like, and Antibiotic biosynthesis monooxygenase: AQL43411.1, AQL43412.1, AQL43413.1, AQL43414.1, AQL43415.1, AQL43416.1
Glycolysis, and Aldehyde dehydrogenase, glutamic acid active site: tpiA, gap, AQL42984.1, pgi, AQL43437.1, gpmI, pgk
Mostly uncharacterized, incl. ATPase, AAA-3, and Peptidase M48: AQL41292.1, AQL41293.1, AQL41294.1, AQL41295.1, AQL41296.1, AQL44470.1, AQL44486.1, AQL42260.1, AQL42262.1, AQL42263.1, AQL42264.1, AQL42265.1, AQL42266.1, AQL42267.1, AQL42268.1, AQL42423.1, AQL42424.1, AQL42425.1, AQL42426.1, AQL44497.1, AQL42428.1, crcB, crcB-2, AQL42431.1, AQL42432.1, htpX, BV210_RS07305, AQL42529.1, AQL42530.1, AQL42531.1, AQL42533.1, AQL42550.1, AQL43167.1, AQL43168.1, AQL43169.1, AQL43170.1, AQL43171.1, AQL43780.1, AQL43781.1, AQL43782.1, AQL44111.1, AQL44112.1, AQL44113.1, AQL44189.1, nnrD, AQL44193.1, AQL44194.1
Mixed, incl. ATPase, AAA-3, and Peptidase M48: AQL44470.1, AQL44486.1, AQL42260.1, AQL42262.1, AQL42263.1, AQL42264.1, AQL42265.1, AQL42266.1, AQL42267.1, AQL42268.1, AQL42423.1, AQL42424.1, AQL42425.1, AQL42426.1, AQL44497.1, AQL42428.1, crcB, crcB-2, AQL42431.1, AQL42432.1, htpX, BV210_RS07305, AQL42529.1, AQL42530.1, AQL42531.1, AQL42533.1, AQL42550.1, AQL43167.1, AQL43168.1, AQL43169.1, AQL43170.1, AQL43171.1, AQL43780.1, AQL43781.1, AQL43782.1, AQL44189.1, nnrD, AQL44193.1, AQL44194.1
Mixed, incl. ATPase, AAA-3, and Peptidase M48: AQL44470.1, AQL44486.1, AQL42260.1, AQL42262.1, AQL42263.1, AQL42264.1, AQL42265.1, AQL42266.1, AQL42267.1, AQL42268.1, AQL42423.1, AQL42424.1, AQL42425.1, AQL42426.1, AQL44497.1, AQL42428.1, crcB, crcB-2, AQL42431.1, AQL42432.1, htpX, AQL42550.1, AQL43167.1, AQL43168.1, AQL43169.1, AQL43170.1, AQL43171.1, AQL43780.1, AQL43781.1, AQL43782.1, AQL44189.1, nnrD, AQL44193.1, AQL44194.1
Mixed, incl. Domain of unknown function DUF58, and Transglutaminase-like: AQL42260.1, AQL42262.1, AQL42263.1, AQL42264.1, AQL42265.1, AQL42266.1, AQL42267.1, AQL42268.1, AQL42424.1, AQL42425.1, AQL42426.1, AQL44497.1, AQL42428.1, crcB, crcB-2, AQL42431.1, AQL42432.1, AQL43167.1, AQL43168.1, AQL43169.1, AQL43170.1, AQL43171.1
Mixed, incl. ATPase, AAA-3, and Domain of unknown function DUF58: AQL42260.1, AQL42262.1, AQL42263.1, AQL42264.1, AQL42265.1, AQL42266.1, AQL42267.1, AQL42268.1, AQL43167.1, AQL43168.1, AQL43169.1, AQL43170.1, AQL43171.1
Mixed, incl. Von Willebrand factor (vWF) type A domain, and ATPase, AAA-3: AQL42260.1, AQL42262.1, AQL42263.1, AQL42264.1, AQL42265.1, AQL42266.1, AQL42267.1, AQL42268.1
Mixed, incl. Transglutaminase-like, and ATPase, AAA-3: AQL43167.1, AQL43168.1, AQL43169.1, AQL43170.1, AQL43171.1
Putative fluoride ion transporter CrcB, and Fumarylacetoacetase-like, C-terminal: AQL42428.1, crcB, crcB-2, AQL42431.1, AQL42432.1
Mixed, incl. Peptidase M48, and ATPase, AAA-3: AQL44470.1, AQL44486.1, AQL42423.1, htpX, AQL42550.1, AQL43780.1, AQL43781.1, AQL43782.1, AQL44189.1, nnrD, AQL44193.1, AQL44194.1
ATPase, AAA-3, and Peptidase M48: AQL44470.1, AQL44486.1, AQL42423.1, htpX, AQL42550.1
Mixed, incl. Domain of unknown function DUF11, and Domain of unknown function DUF4129: BV210_RS07305, AQL42529.1, AQL42530.1, AQL42531.1, AQL42533.1
Mixed, incl. Acetyl-CoA carboxylase, and Sulfite exporter TauE/SafE: AQL41292.1, AQL41293.1, AQL41294.1, AQL41295.1, AQL41296.1
Mixed, incl. Gas vesicle, and Protein of unknown function DUF4112: AQL41931.1, AQL41934.1, AQL42022.1, AQL42136.1, AQL42137.1, AQL42138.1, AQL42437.1, AQL42571.1, AQL42572.1, AQL42573.1, AQL42574.1, AQL42575.1, AQL42789.1, AQL42791.1, AQL42806.1, AQL42970.1, AQL42972.1, AQL43090.1, AQL43130.1, AQL43446.1, AQL44154.1, AQL44587.1, AQL44155.1, AQL44158.1, AQL44310.1, AQL44311.1, AQL44318.1
Mixed, incl. KaiC, and Peptidase M29: AQL41931.1, AQL41934.1, AQL42437.1, AQL42571.1, AQL42572.1, AQL42573.1, AQL42574.1, AQL42575.1, AQL42789.1, AQL42791.1, AQL42806.1, AQL43090.1, AQL43130.1, AQL43446.1, AQL44310.1, AQL44311.1, AQL44318.1
Mixed, incl. KaiC, and Peptidase M29: AQL41931.1, AQL41934.1, AQL42437.1, AQL42789.1, AQL42791.1, AQL42806.1, AQL43090.1, AQL43130.1, AQL43446.1, AQL44310.1, AQL44311.1, AQL44318.1
KaiC, and Peptidase M29: AQL41931.1, AQL41934.1, AQL42437.1, AQL42806.1, AQL43090.1, AQL43130.1, AQL43446.1
Mixed, incl. KaiC domain: AQL42571.1, AQL42572.1, AQL42573.1, AQL42574.1, AQL42575.1
Mixed, incl. Protein of unknown function DUF4112, and GIY-YIG endonuclease: AQL42022.1, AQL42136.1, AQL42137.1, AQL42138.1, AQL42970.1, AQL42972.1
Mixed, incl. N-6 DNA Methylase, and Bacterial PH domain: AQL41468.1, AQL42296.1, AQL42297.1, AQL42299.1, nucS, AQL42300.1, AQL42304.1, AQL44546.1, AQL43287.1, AQL43783.1, AQL43784.1, AQL43785.1, AQL43786.1, AQL43787.1, AQL43788.1, AQL44166.1
Mixed, incl. N-6 DNA Methylase, and Bacterial PH domain: AQL41468.1, AQL42304.1, AQL44546.1, AQL43287.1, AQL43783.1, AQL43784.1, AQL43785.1, AQL43786.1, AQL43787.1, AQL43788.1, AQL44166.1
Mixed, incl. N-6 DNA Methylase, and Ribosomal large subunit binding: AQL41468.1, AQL42304.1, AQL44546.1, AQL43287.1, AQL43785.1, AQL44166.1
Bacterial PH domain, and Archaeal flagella protein: AQL43783.1, AQL43784.1, AQL43786.1, AQL43787.1, AQL43788.1
Mixed, incl. Endonuclease/exonuclease/phosphatase, and Single-stranded DNA endodeoxyribonuclease activity: AQL42296.1, AQL42297.1, AQL42299.1, nucS, AQL42300.1
Mixed, incl. Pyridine nucleotide biosynthetic process, and SNARE associated Golgi protein: AQL41248.1, AQL41249.1, AQL41250.1, AQL41251.1, AQL43836.1, AQL43837.1, AQL43838.1, AQL43839.1, AQL43840.1, AQL43842.1
Mixed, incl. ADP-ribose diphosphatase activity, and CheC-like family: AQL43837.1, AQL43838.1, AQL43839.1, AQL43840.1, AQL43842.1
Mixed, incl. NAD kinase, and SNARE associated Golgi protein: AQL41248.1, AQL41249.1, AQL41250.1, AQL41251.1, AQL43836.1
Mostly uncharacterized, incl. Transporter-associated domain, and Zinc-binding dehydrogenase: AQL43602.1, AQL43603.1, AQL43604.1, AQL43605.1, AQL43606.1, AQL43607.1, AQL43699.1, AQL43702.1, AQL43703.1, AQL43704.1, AQL43705.1
Mixed, incl. Transporter-associated domain, and Zinc-binding dehydrogenase: AQL43602.1, AQL43603.1, AQL43604.1, AQL43605.1, AQL43606.1, AQL43607.1
Mixed, incl. Short-chain dehydrogenase/reductase, conserved site: AQL43699.1, AQL43702.1, AQL43703.1, AQL43704.1, AQL43705.1
Mixed, incl. Blue (type 1) copper domain, and Protein of unknown function (DUF502): AQL41306.1, AQL41519.1, AQL41520.1, AQL41521.1, rtcB, AQL41591.1, AQL41592.1, AQL41681.1, AQL41682.1, AQL41739.1, AQL41740.1, AQL41741.1, AQL41785.1, AQL44450.1, AQL42288.1, AQL42289.1, AQL42832.1, AQL42833.1, BV210_RS09050, AQL42850.1, AQL43265.1, AQL43266.1, AQL43490.1, AQL43491.1, AQL43492.1, AQL43500.1, AQL43502.1, AQL43505.1, AQL43506.1, AQL44306.1, AQL44307.1
Mixed, incl. Blue (type 1) copper domain, and Lipid phosphatase activity: AQL41306.1, AQL41591.1, AQL41592.1, AQL41681.1, AQL41682.1, AQL41739.1, AQL41740.1, AQL41741.1, AQL42288.1, AQL42289.1, AQL42832.1, AQL42833.1, AQL43265.1, AQL43266.1, AQL44306.1, AQL44307.1
Blue (type 1) copper domain, and WD40/YVTN repeat-like-containing domain superfamily: AQL41306.1, AQL42832.1, AQL42833.1, AQL44306.1, AQL44307.1
Mixed, incl. Lipid phosphatase activity, and Plastocyanin: AQL41739.1, AQL41740.1, AQL41741.1, AQL42288.1, AQL42289.1, AQL43265.1, AQL43266.1
Mixed, incl. Protein of unknown function (DUF502), and RNA ligase activity: AQL41519.1, AQL41520.1, AQL41521.1, rtcB, AQL41785.1, AQL44450.1, BV210_RS09050, AQL42850.1, AQL43490.1, AQL43491.1, AQL43492.1, AQL43500.1, AQL43502.1, AQL43505.1, AQL43506.1
Protein of unknown function (DUF502), and RNA ligase activity: AQL41519.1, AQL41520.1, AQL41521.1, rtcB, BV210_RS09050
Alcohol dehydrogenase, zinc-type, conserved site, and beta-Alanine metabolism: AQL41607.1, AQL42074.1, AQL42075.1, AQL42078.1, mfnA, AQL42321.1, AQL42877.1, AQL43016.1, AQL43240.1, AQL43828.1, AQL43953.1, AQL44073.1
Mixed, incl. Dienelactone hydrolase family, and Domain of unknown function DUF304: AQL41785.1, AQL44450.1, AQL43500.1, AQL43502.1, AQL43505.1, AQL43506.1
Mixed, incl. Uracil DNA N-glycosylase activity, and Domain of unknown function DUF5786: AQL42346.1, AQL42347.1, AQL42348.1, AQL43195.1, AQL43197.1, AQL43198.1, AQL43199.1
